# Cytoskeleton organisation > actin and tubulin folding > post-CCT Tubulin folding pathway > TFC tubulin folding cofactors > cofactor (TFC-D)

Organism: Carica papaya
Source: MapMan bin assignment (PLAZA 5.0)

Genes assigned to this bin (1):
- Cpa.g.sc145.17

Identifier: 20.3.3.1.4
Parent bin: Cytoskeleton organisation > actin and tubulin folding > post-CCT Tubulin folding pathway > TFC tubulin folding cofactors
